Pathway: Bacterial chemotaxis - Psychroserpens sp. NJDZ02
KEGG pathway psyn02030
Organism: Psychroserpens sp. NJDZ02 (Prokaryotes > Bacteria > Bacteroidota > Psychroserpens)
Derived from the reference map by orthology, which does not show that the pathway is active here.
Class: Cellular Processes > Cell motility

Chemotaxis is the process by which cells sense chemical gradients in their environment and then move towards more favorable conditions. In chemotaxis, events at the receptors control autophosphorylation of the CheA histidine kinase, and the phosphohistidine is the substrate for the response regulator CheY, which catalyzes the transfer of the phosphoryl group to a conserved aspartate. The resulting CheY-P can interact with the switch mechanism in the motor. This interaction causes a change in behavior, such as in direction or speed of rotation of flagella.

Interactions and regulation (reference wiring, genes placed by orthology):
* D-Ribose activates E9099_16190 [rbsB].

Genes:
* E9099_13735: PAS domain-containing protein [K03406]
* E9099_16190: LacI family transcriptional regulator [K10439]
* E9099_13415: hypothetical protein [K02557]
* E9099_05065: cell envelope biogenesis protein OmpA [K02557]
* E9099_05605: cell envelope biogenesis protein OmpA [K02557]
